Tetrahydrofolate interconversion in Haloplasma contractile SSD-17B

Class: One-carbon metabolism. Proteins placed by automatic annotation (unreviewed entries).

Member: glycine hydroxymethyltransferase (EC 2.1.2.1). Genes: glyA (HLPCO_002590, U2E8H2)
  (6R)-5,10-methylene-5,6,7,8-tetrahydrofolate + glycine + H2O = (6S)-5,6,7,8-tetrahydrofolate + L-serine [RHEA:15481]
Member: formate--tetrahydrofolate ligase (EC 6.3.4.3). Genes: fhs (HLPCO_001555, F7PWQ6)
  (6S)-5,6,7,8-tetrahydrofolate + formate + ATP = (6R)-10-formyltetrahydrofolate + ADP + phosphate [RHEA:20221]
Member: methenyltetrahydrofolate cyclohydrolase (EC 3.5.4.9); methylenetetrahydrofolate dehydrogenase (NADP(+)) (EC 1.5.1.5). Genes: folD (HLPCO_001557, F7PT17)
  (6R)-5,10-methenyltetrahydrofolate + H2O = (6R)-10-formyltetrahydrofolate + H(+) [RHEA:23700]
  (6R)-5,10-methylene-5,6,7,8-tetrahydrofolate + NADP(+) = (6R)-5,10-methenyltetrahydrofolate + NADPH [RHEA:22812]
